Organism: Larkinella terrae. Proteins placed by automatic annotation (unreviewed entries).

Member: 3-deoxy-8-phosphooctulonate synthase (EC 2.5.1.55). Genes: kdsA (GJJ30_06740, A0A7K0EGP6)
  D-arabinose 5-phosphate + phosphoenolpyruvate + H2O = 3-deoxy-alpha-D-manno-2-octulosonate-8-phosphate + phosphate [RHEA:14053]

Pathway: lipopolysaccharide biosynthesis (bacterial outer membrane biogenesis) in Larkinella terrae.
